Path2Models BMID000000142062: Butanoate metabolism
Organism: Xanthomonas axonopodis Xac29-1
20 reactions and 29 genes.
The model assigns no subsystems; reactions are grouped by the KEGG pathway of their KEGG reaction, so a group may be only a fragment of its pathway. Arrows are two-way because the pipeline did not curate directions.

- H(+) + crotonoyl-CoA(4-) + FADH2 <=> H(+) + butanoyl-CoA + FAD in the intracellular. Butanoyl-CoA:oxygen 2-oxidoreductase (EC 1.3.3.6, 1.3.8.1, 1.3.8.7, 1.3.99.-, 1.3.99.2, 1.3.99.3), encoded by XAC29_15540.
- H(+) + NADH(2-) + crotonoyl-CoA(4-) <=> butanoyl-CoA + NAD(+) in the intracellular. Butanoyl-CoA:(acceptor) 2,3-oxidoreductase (EC 1.3.1.44, 1.3.8.1, 1.3.99.2), encoded by XAC29_15540.
- H(+) + NADH(2-) + acetoacetyl-CoA(4-) <=> (S)-3-hydroxybutanoyl-CoA(4-) + NAD(+) in the intracellular. (S)-3-Hydroxybutanoyl-CoA:NAD+ oxidoreductase (EC 1.1.1.157, 1.1.1.211, 1.1.1.35), encoded by XAC29_06645 or XAC29_10195.
- H2O + crotonoyl-CoA(4-) <=> (S)-3-hydroxybutanoyl-CoA(4-) in the intracellular. (S)-3-Hydroxybutanoyl-CoA hydro-lyase (EC 4.2.1.-, 4.2.1.116, 4.2.1.17, 4.2.1.55), encoded by XAC29_06645 or XAC29_07980.
- (R)-3-hydroxybutanoyl-CoA(4-) <=> (S)-3-hydroxybutanoyl-CoA(4-) in the intracellular. (S)-3-Hydroxybutanoyl-CoA 3-epimerase (EC 5.1.2.3), encoded by XAC29_06645.
- H(+) + acetoacetyl-CoA(4-) + NADPH <=> (S)-3-hydroxybutanoyl-CoA(4-) + NADP(+) in the intracellular. (S)-3-Hydroxybutanoyl-CoA:NADP+ oxidoreductase (EC 1.1.1.157, 1.1.1.35), encoded by XAC29_06645 or XAC29_10195.
- 2 H(+) + succinate(2-) + NADPH <=> 4-oxobutanoate + H2O + NADP(+) in the intracellular. Succinate-semialdehyde:NADP+ oxidoreductase (EC 1.2.1.16, 1.2.1.79), encoded by XAC29_12525.
- H(+) + acetoacetyl-CoA(4-) + NADPH <=> (R)-3-hydroxybutanoyl-CoA(4-) + NADP(+) in the intracellular. (R)-3-Hydroxybutanoyl-CoA:NADP+ oxidoreductase (EC 1.1.1.36), encoded by XAC29_12170 or XAC29_17755.
- H2O + crotonoyl-CoA(4-) <=> (R)-3-hydroxybutanoyl-CoA(4-) in the intracellular. (3R)-3-Hydroxybutanoyl-CoA hydro-lyase (EC 1.1.1.36, 4.2.1.55), encoded by XAC29_07980.
- CoA + poly(3-hydroxybutyrate) <=> (R)-3-hydroxybutanoyl-CoA(4-) in the intracellular. R04254 (EC 2.3.1.-), encoded by XAC29_10375.
- 2 H(+) + NADH(2-) + succinate(2-) <=> 4-oxobutanoate + H2O + NAD(+) in the intracellular. Succinate-semialdehyde:NAD+ oxidoreductase (EC 1.2.1.16, 1.2.1.24), encoded by XAC29_12525.
- (R)-3-hydroxybutanoate + NAD(+) <=> H(+) + NADH(2-) + acetoacetate in the intracellular. (R)-3-Hydroxybutanoate:NAD+ oxidoreductase (EC 1.1.1.30), encoded by XAC29_10360.
- acetoacetate + acetyl-CoA(4-) <=> (3S)-3-hydroxy-3-methylglutaryl-CoA(5-) in the intracellular. (S)-3-hydroxy-3-methylglutaryl-CoA acetoacetate-lyase (acetyl-CoA-forming) (EC 4.1.3.4), encoded by XAC29_09330.
- acetoacetate + succinyl-CoA(5-) <=> acetoacetyl-CoA(4-) + succinate(2-) in the intracellular. succinyl-CoA:acetoacetate CoA-transferase (EC 2.8.3.5), encoded by XAC29_18210 or XAC29_18215.
- CoA + acetoacetyl-CoA(4-) <=> 2 acetyl-CoA(4-) in the intracellular. Acetyl-CoA:acetyl-CoA C-acetyltransferase (EC 2.3.1.16, 2.3.1.9), encoded by XAC29_01100 or XAC29_06800.
- H(+) + 2-hydroxyglutarate(2-) + acetyl-CoA(4-) <=> acetate + 2-Hydroxyglutaryl-CoA in the intracellular. (E)-Glutaconate CoA-transferase (EC 2.8.3.12), encoded by XAC29_01880 or XAC29_01885.
- CoA + pyruvate <=> acetyl-CoA(4-) + formate in the intracellular. Acetyl-CoA:formate C-acetyltransferase (EC 1.97.1.4, 2.3.1.54), encoded by XAC29_02265 or XAC29_02275 or XAC29_02280 or XAC29_02935 or XAC29_07735 or XAC29_18625 or XAC29_18635.
- H(+) + CO(2) + reduced ferredoxin + acetyl-CoA(4-) <=> CoA + oxidized ferredoxin + pyruvate in the intracellular. pyruvate:ferredoxin 2-oxidoreductase (CoA-acetylating) (EC 1.2.7.-, 1.2.7.1), encoded by XAC29_02265 or XAC29_02275 or XAC29_02280 or XAC29_02935 or XAC29_07735 or XAC29_18625 or XAC29_18635.
- H(+) + 2 pyruvate <=> CO(2) + 2-acetyllactate in the intracellular. pyruvate:pyruvate acetaldehydetransferase (decarboxylating) (EC 2.2.1.6, 4.1.3.18), encoded by XAC29_17580 or XAC29_17585.
- succinate(2-) + Ubiquinone <=> Ubiquinol + fumarate(2-) in the intracellular. Succinate:ubiquinone oxidoreductase (EC 1.3.5.1), encoded by XAC29_10490 or XAC29_10495 or XAC29_10500 or XAC29_10510.